Dopamine biosynthesis in Caenorhabditis elegans

Class: Catecholamine biosynthesis. Proteins placed by automatic annotation (unreviewed entries).

Other members. Genes: cat-2 (B0432.5, S6FWP9)
